# Aminoacyl-tRNA biosynthesis - Anopheles nili
KEGG pathway anil00970
Organism: Anopheles nili (Eukaryotes > Animals > Insects > Diptera)
The steps and any description are KEGG's general ones. This genome's genes are matched to them by orthology.
Only part of this genome's gene assignments is listed here.
Class: Genetic Information Processing > Translation

Reactions:
  L-Arginine => L-Arginyl-tRNA(Arg). ATP + L-Arginine + tRNA(Arg) <=> AMP + Diphosphate + L-Arginyl-tRNA(Arg) (R03646, EC 6.1.1.19). Catalysed by arginyl-tRNA synthetase: ArgRS (128723425).
  L-Asparaginyl-tRNA(Asn) => L-Aspartyl-tRNA(Asn). L-Asparaginyl-tRNA(Asn) + L-Glutamate + Orthophosphate + ADP <=> L-Aspartyl-tRNA(Asn) + L-Glutamine + ATP + H2O (R04212, EC 6.3.5.6). Catalysed by aspartyl-tRNA(Asn)/glutamyl-tRNA(Gln) amidotransferase subunit B: GatB (128731230).
  L-Cysteine => L-Cysteinyl-tRNA(Cys). ATP + L-Cysteine + tRNA(Cys) <=> AMP + Diphosphate + L-Cysteinyl-tRNA(Cys) (R03650, EC 6.1.1.16). Catalysed by cysteinyl-tRNA synthetase: CysRS (128731051).
  L-Glutamine => Glutaminyl-tRNA. ATP + L-Glutamine + tRNA(Gln) <=> AMP + Diphosphate + Glutaminyl-tRNA (R03652, EC 6.1.1.18). Catalysed by glutaminyl-tRNA synthetase: GlnRS (128723021).
  Glutaminyl-tRNA => L-Glutamyl-tRNA(Gln). Glutaminyl-tRNA + L-Glutamate + Orthophosphate + ADP <=> L-Glutamyl-tRNA(Gln) + L-Glutamine + ATP + H2O (R03905, EC 6.3.5.7). Catalysed by aspartyl-tRNA(Asn)/glutamyl-tRNA(Gln) amidotransferase subunit B: GatB.
  Glycine => Glycyl-tRNA(Gly). ATP + Glycine + tRNA(Gly) <=> AMP + Diphosphate + Glycyl-tRNA(Gly) (R03654, EC 6.1.1.14). Catalysed by glycyl-tRNA synthetase: GlyRS (128725127).
  L-Isoleucine => L-Isoleucyl-tRNA(Ile). ATP + L-Isoleucine + tRNA(Ile) <=> AMP + Diphosphate + L-Isoleucyl-tRNA(Ile) (R03656, EC 6.1.1.5). Catalysed by isoleucyl-tRNA synthetase: IleRS (128731360).
  L-Phenylalanine => L-Phenylalanyl-tRNA(Phe). ATP + L-Phenylalanine + tRNA(Phe) <=> AMP + Diphosphate + L-Phenylalanyl-tRNA(Phe) (R03660, EC 6.1.1.20). Catalysed by phenylalanyl-tRNA synthetase alpha chain: PheRS-m (128729287); phenylalanyl-tRNA synthetase beta chain: beta-PheRS (128720419).
  L-Serine => L-Seryl-tRNA(Ser). ATP + L-Serine + tRNA(Ser) <=> AMP + Diphosphate + L-Seryl-tRNA(Ser) (R03662, EC 6.1.1.11). Catalysed by seryl-tRNA synthetase: SerRS (128727470).
  L-Threonine => L-Threonyl-tRNA(Thr). ATP + L-Threonine + tRNA(Thr) <=> AMP + Diphosphate + L-Threonyl-tRNA(Thr) (R03663, EC 6.1.1.3). Catalysed by threonyl-tRNA synthetase: ThrRS (128723025).
  L-Valine => L-Valyl-tRNA(Val). ATP + L-Valine + tRNA(Val) <=> AMP + Diphosphate + L-Valyl-tRNA(Val) (R03665, EC 6.1.1.9). Catalysed by valyl-tRNA synthetase: ValRS (128731390).
  L-Aspartate => L-Aspartyl-tRNA(Asp). tRNA(Asp) + L-Aspartate + ATP <=> L-Aspartyl-tRNA(Asp) + Diphosphate + AMP (R05577, EC 6.1.1.12). Catalysed by aspartyl-tRNA synthetase: AspRS (128723222).
  L-Glutamate => L-Glutamyl-tRNA(Glu). tRNA(Glu) + L-Glutamate + ATP <=> L-Glutamyl-tRNA(Glu) + Diphosphate + AMP (R05578, EC 6.1.1.17). Catalysed by glutamyl-tRNA synthetase: GluRS-m (128731866).
  L-Serine => L-Seryl-tRNA(Sec). ATP + L-Serine + tRNA(Sec) <=> AMP + Diphosphate + L-Seryl-tRNA(Sec) (R08218, EC 6.1.1.11). Catalysed by seryl-tRNA synthetase: SerRS.

Other genes on the map:
  Trnad-guc (128722289): tRNA Asp [K14221]
  Trnad-guc (128722290): tRNA Asp [K14221]
  Trnad-guc (128722291): tRNA Asp [K14221]
  Trnad-guc (128722308): tRNA Asp [K14221]
  Trnad-guc (128722322): tRNA Asp [K14221]
  Trnad-guc (128722331): tRNA Asp [K14221]
  Trnad-guc (128722353): tRNA Asp [K14221]
  Trnad-guc (128722386): tRNA Asp [K14221]
  Trnad-guc (128722422): tRNA Asp [K14221]
  Trnad-guc (128722425): tRNA Asp [K14221]
  Trnad-guc (128722436): tRNA Asp [K14221]
  Trnad-guc (128728205): tRNA Asp [K14221]
  Trnaq-cug (128722300): tRNA Gln [K14223]
  Trnaq-cug (128722301): tRNA Gln [K14223]
  Trnaq-cug (128722305): tRNA Gln [K14223]
  Trnaq-cug (128722306): tRNA Gln [K14223]
  Trnaq-cug (128722346): tRNA Gln [K14223]
  Trnaq-cug (128722375): tRNA Gln [K14223]
  Trnaq-uug (128722377): tRNA Gln [K14223]
  Trnaq-uug (128728151): tRNA Gln [K14223]
  Trnaq-uug (128728209): tRNA Gln [K14223]
  Trnaq-uug (128728211): tRNA Gln [K14223]
  Trnaq-cug (128728219): tRNA Gln [K14223]
  Trnaq-cug (128728224): tRNA Gln [K14223]
  trnQ(ttg) (73620913): tRNA Gln [K14223]
  Trnah-gug (128722288): tRNA His [K14226]
  Trnah-gug (128722341): tRNA His [K14226]
  Trnah-gug (128722356): tRNA His [K14226]
  Trnah-gug (128722428): tRNA His [K14226]
  Trnah-gug (128722431): tRNA His [K14226]
  Trnah-gug (128728105): tRNA His [K14226]
  Trnah-gug (128728106): tRNA His [K14226]
  Trnah-gug (128728145): tRNA His [K14226]
  Trnah-gug (128728184): tRNA His [K14226]
  Trnah-gug (128728185): tRNA His [K14226]
  Trnah-gug (128728187): tRNA His [K14226]
  Trnah-gug (128728188): tRNA His [K14226]
  trnH(gtg) (73620936): tRNA His [K14226]
  Trnaw-cca (128722324): tRNA Trp [K14235]
  Trnaw-cca (128722409): tRNA Trp [K14235]
  Trnaw-cca (128722417): tRNA Trp [K14235]
  Trnaw-cca (128722418): tRNA Trp [K14235]
  Trnaw-cca (128728206): tRNA Trp [K14235]
  trnW(tca) (73620916): tRNA Trp [K14235]
  Trnay-gua (128722330): tRNA Tyr [K14236]
  Trnay-gua (128728161): tRNA Tyr [K14236]
  Trnay-gua (128728162): tRNA Tyr [K14236]
  Trnay-gua (128728167): tRNA Tyr [K14236]
  Trnay-gua (128728168): tRNA Tyr [K14236]
  Trnay-gua (128728169): tRNA Tyr [K14236]
  Trnay-gua (128728170): tRNA Tyr [K14236]
  Trnay-gua (128728171): tRNA Tyr [K14236]
  Trnay-gua (128728172): tRNA Tyr [K14236]
  Trnay-gua (128728173): tRNA Tyr [K14236]
  Trnay-gua (128728174): tRNA Tyr [K14236]
  Trnay-gua (128728175): tRNA Tyr [K14236]
  Trnay-gua (128728181): tRNA Tyr [K14236]
  Trnay-gua (128728223): tRNA Tyr [K14236]
  Trnay-gua (128728225): tRNA Tyr [K14236]
  Trnay-gua (128728226): tRNA Tyr [K14236]
  Trnay-gua (128728227): tRNA Tyr [K14236]
  Trnay-gua (128728241): tRNA Tyr [K14236]
  trnY(gta) (73620918): tRNA Tyr [K14236]
  Trnastop-uca (128728228): tRNA Sec [K14238]
